MapMan bin: Chromatin organisation > post-translational histone modification > histone arginine methylation > histone methylase (PRMT1)
Species: Triticum aestivum
Database: MapMan bin assignment (PLAZA 5.0)
Identifier: 12.3.4.1
Parent bin: Chromatin organisation > post-translational histone modification > histone arginine methylation

Genes assigned to this bin (3):
- LOC123111763 (probable protein arginine N-methyltransferase 1)
- LOC123103556 (probable protein arginine N-methyltransferase 1)
- LOC123121328 (probable protein arginine N-methyltransferase 1)
